A KEGG organism pathway
Organism: Pantoea dispersa (Prokaryotes > Bacteria > Enterobacteria > Pantoea)
Projected from a reference pathway through KEGG orthologs, so not all of it need apply to this organism.
Only part of this genome's gene assignments is listed here.

Reaction sequence 1
1. Malonyl-[acyl-carrier protein] => Malonyl-[acp] methyl ester. S-Adenosyl-L-methionine + Malonyl-[acyl-carrier protein] <=> S-Adenosyl-L-homocysteine + Malonyl-[acp] methyl ester (R09543, EC 2.1.1.197). Catalysed by malonyl-CoA O-methyltransferase: bioC (KFZ74_13945).
2. Malonyl-[acp] methyl ester => 3-Ketoglutaryl-[acp] methyl ester. Malonyl-[acp] methyl ester + Malonyl-[acyl-carrier protein] <=> 3-Ketoglutaryl-[acp] methyl ester + CO2 + Acyl-carrier protein (R10115, EC 2.3.1.179). Catalysed by 3-oxoacyl-[acyl-carrier-protein] synthase II: fabF (KFZ74_19565).
3. 3-Ketoglutaryl-[acp] methyl ester => 3-Hydroxyglutaryl-[acp] methyl ester. 3-Ketoglutaryl-[acp] methyl ester + NADPH + H+ <=> 3-Hydroxyglutaryl-[acp] methyl ester + NADP+ (R10116, EC 1.1.1.100). Catalysed by 3-oxoacyl-[acyl-carrier protein] reductase: KFZ74_23150.
4. 3-Hydroxyglutaryl-[acp] methyl ester => Enoylglutaryl-[acp] methyl ester. 3-Hydroxyglutaryl-[acp] methyl ester <=> Enoylglutaryl-[acp] methyl ester + H2O (R10117, EC 4.2.1.59). Catalysed by 3-hydroxyacyl-[acyl-carrier-protein] dehydratase: fabZ (KFZ74_16135).
5. Enoylglutaryl-[acp] methyl ester => Glutaryl-[acp] methyl ester. Enoylglutaryl-[acp] methyl ester + NADPH + H+ <=> Glutaryl-[acp] methyl ester + NADP+ (R10118, EC 1.3.1.10). Catalysed by enoyl-[acyl-carrier protein] reductase I: fabI (KFZ74_10125).
6. Glutaryl-[acp] methyl ester => 3-Ketopimeloyl-[acp] methyl ester. Glutaryl-[acp] methyl ester + Malonyl-[acyl-carrier protein] <=> 3-Ketopimeloyl-[acp] methyl ester + CO2 + Acyl-carrier protein (R10119, EC 2.3.1.179). Catalysed by 3-oxoacyl-[acyl-carrier-protein] synthase II: fabF.
7. 3-Ketopimeloyl-[acp] methyl ester => 3-Hydroxypimeloyl-[acp] methyl ester. 3-Ketopimeloyl-[acp] methyl ester + NADPH + H+ <=> 3-Hydroxypimeloyl-[acp] methyl ester + NADP+ (R10120, EC 1.1.1.100). Catalysed by 3-oxoacyl-[acyl-carrier protein] reductase: KFZ74_23150.
8. 3-Hydroxypimeloyl-[acp] methyl ester => Enoylpimeloyl-[acp] methyl ester. 3-Hydroxypimeloyl-[acp] methyl ester <=> Enoylpimeloyl-[acp] methyl ester + H2O (R10121, EC 4.2.1.59). Catalysed by 3-hydroxyacyl-[acyl-carrier-protein] dehydratase: fabZ.
9. Enoylpimeloyl-[acp] methyl ester => Pimeloyl-[acyl-carrier protein] methyl ester. Enoylpimeloyl-[acp] methyl ester + NADPH + H+ <=> Pimeloyl-[acyl-carrier protein] methyl ester + NADP+ (R10122, EC 1.3.1.10). Catalysed by enoyl-[acyl-carrier protein] reductase I: fabI.
10. Pimeloyl-[acyl-carrier protein] methyl ester => Pimeloyl-[acyl-carrier protein]. Pimeloyl-[acyl-carrier protein] methyl ester + H2O <=> Pimeloyl-[acyl-carrier protein] + Methanol (R09725, EC 3.1.1.85). Catalysed by pimeloyl-[acyl-carrier protein] methyl ester esterase: bioH (KFZ74_01170).

Reaction sequence 2
1. Pimeloyl-[acyl-carrier protein] => 8-Amino-7-oxononanoate. Pimeloyl-[acyl-carrier protein] + L-Alanine <=> 8-Amino-7-oxononanoate + Acyl-carrier protein + CO2 (R10124, EC 2.3.1.47). Catalysed by 8-amino-7-oxononanoate synthase: bioF (KFZ74_13950).
2. New starting compound: Pimeloyl-CoA => 8-Amino-7-oxononanoate. Pimeloyl-CoA + L-Alanine <=> 8-Amino-7-oxononanoate + CoA + CO2 (R03210, EC 2.3.1.47). Catalysed by 8-amino-7-oxononanoate synthase: bioF.
3. 8-Amino-7-oxononanoate => 7,8-Diaminononanoate. S-Adenosyl-L-methionine + 8-Amino-7-oxononanoate <=> S-Adenosyl-4-methylthio-2-oxobutanoate + 7,8-Diaminononanoate (R03231, EC 2.6.1.62). Catalysed by adenosylmethionine---8-amino-7-oxononanoate aminotransferase: bioA (KFZ74_13960).
4. 7,8-Diaminononanoate => Dethiobiotin. ATP + 7,8-Diaminononanoate + CO2 <=> ADP + Orthophosphate + Dethiobiotin (R03182, EC 6.3.3.3). Catalysed by dethiobiotin synthetase: bioD (KFZ74_10700), bioD (KFZ74_13940).
5. Dethiobiotin => Biotin. Dethiobiotin + Sulfur donor + 2 S-Adenosyl-L-methionine + 2 e- + 2 H+ <=> Biotin + 2 L-Methionine + 2 5'-Deoxyadenosine (R01078, EC 2.8.1.6). Catalysed by biotin synthase: bioB (KFZ74_13955).

Further reactions
  8-Amino-7-(carboxyamino)nonanoate => Dethiobiotin. 8-Amino-7-(carboxyamino)nonanoate + ATP <=> Dethiobiotin + ADP + Orthophosphate (R12934, EC 6.3.3.3). Catalysed by dethiobiotin synthetase: bioD.
  Biotin => Biotinyl-5'-AMP. ATP + Biotin <=> Diphosphate + Biotinyl-5'-AMP (R01074, EC 6.3.4.15). Catalysed by BirA family transcriptional regulator, biotin operon repressor / biotin---[acetyl-CoA-carboxylase] ligase: birA (KFZ74_18555).
  Biotinyl-5'-AMP => Holo-[carboxylase]. Biotinyl-5'-AMP + Apo-[carboxylase] <=> AMP + Holo-[carboxylase] (R05145, EC 6.3.4.15). Catalysed by BirA family transcriptional regulator, biotin operon repressor / biotin---[acetyl-CoA-carboxylase] ligase: birA.
  Biotin sulfoxide => Biotin. Biotin sulfoxide + NADPH + H+ <=> Biotin + NADP+ + H2O (R10127, EC 1.-.-.-). Catalysed by biotin/methionine sulfoxide reductase: KFZ74_21040.

This pathway is Biotin metabolism - Pantoea dispersa.
KEGG pathway pdip00780
Class: Metabolism > Metabolism of cofactors and vitamins

Modules complete in this genome
  Biotin biosynthesis, pimeloyl-ACP/CoA => biotin (M00123)
  Pimeloyl-ACP biosynthesis, BioC-BioH pathway, malonyl-ACP => pimeloyl-ACP (M00572)
